A KEGG organism pathway
Organism: Tuanshanicoccus lijuaniae (Prokaryotes > Bacteria > Bacilli > Tuanshanicoccus)
Derived from the reference map by orthology, which does not show that the pathway is active here.
Only part of this genome's gene assignments is listed here.

Reactions
* D-Fructose => D-Fructose 6-phosphate. ATP + D-Fructose <=> ADP + D-Fructose 6-phosphate (R00760, EC 2.7.1.4). Catalysed by fructokinase: I4Q36_02520.
* D-Fructose 6-phosphate => D-Fructose 1,6-bisphosphate. ATP + D-Fructose 6-phosphate <=> ADP + D-Fructose 1,6-bisphosphate (R00756, EC 2.7.1.11). Catalysed by 6-phosphofructokinase 1: pfkA (I4Q36_03775).
* D-Fructose 1-phosphate => D-Fructose 1,6-bisphosphate. ATP + D-Fructose 1-phosphate <=> ADP + D-Fructose 1,6-bisphosphate (R13203, EC 2.7.1.56). Catalysed by 1-phosphofructokinase: pfkB (I4Q36_05385).
* L-Rhamnulose => L-Rhamnulose 1-phosphate. ATP + L-Rhamnulose <=> ADP + L-Rhamnulose 1-phosphate (R03014, EC 2.7.1.5). Catalysed by rhamnulokinase: rhaB (I4Q36_04655).
* L-Rhamnulose 1-phosphate => (S)-Lactaldehyde + Glycerone phosphate. L-Rhamnulose 1-phosphate <=> Glycerone phosphate + (S)-Lactaldehyde (R02263, EC 4.1.2.19). Catalysed by rhamnulose-1-phosphate aldolase: rhaD (I4Q36_04665).
* alpha-D-Glucose <=> D-Fructose (R00878, EC 5.3.1.5). Catalysed by xylose isomerase: xylA (I4Q36_03980).

The pathway described above: Fructose and mannose metabolism - Tuanshanicoccus lijuaniae
KEGG pathway tlj00051
Class: Metabolism > Carbohydrate metabolism
